A KEGG organism pathway
Organism: Aristaeella hokkaidonensis (Prokaryotes > Bacteria > Clostridia > Aristaeella)
The steps and any description are KEGG's general ones. This genome's genes are matched to them by orthology.
Only part of this genome's gene assignments is listed here.

[Genes]
* JYE49_14090: homocysteine S-methyltransferase family protein [K00548; EC 2.1.1.13]
* JYE49_13880: serine hydroxymethyltransferase [K00600; EC 2.1.2.1]
* JYE49_13585: 5-formyltetrahydrofolate cyclo-ligase [K01934; EC 6.3.3.2]

The pathway described above: Folate transport and metabolism - Aristaeella hokkaidonensis
KEGG pathway ahc04981
Class: Organismal Systems > Digestive system
